Glycosylphosphatidylinositol (GPI)-anchor biosynthesis - Athalia rosae (coleseed sawfly)
KEGG pathway aroa00563
Organism: Athalia rosae (coleseed sawfly) (Eukaryotes > Animals > Insects > Hymenoptera)
Projected from a reference pathway through KEGG orthologs, so not all of it need apply to this organism.
Class: Metabolism > Glycan biosynthesis and metabolism

GPI-anchor remodeling (module M00983, complete in this genome)
Step 1: C22970 => C22971. C22970 + H2O <=> C22971 + Hexadecanoic acid (R13398, EC 3.-.-.-). Catalysed by GPI inositol-deacylase: PGAP1 (105693159).
Step 2: C22971 => C22963. C22971 + H2O <=> C22963 + Ethanolamine phosphate (R13399, EC 3.1.-.-). Catalysed by ethanolamine phosphate phosphodiesterase: PGAP5 (105683910).
Step 3: C22963 => C22964. C22963 + H2O <=> C22964 + Unsaturated fatty acid (R13394, EC 3.1.1.-). Catalysed by post-GPI attachment to proteins factor 3: PGAP3 (105689852).
Step 4: C22964 => C22965. C22964 + Stearoyl-CoA <=> C22965 + CoA (R13396, EC 2.3.1.-). Catalysed by post-GPI attachment to proteins factor 2: 105688191, PGAP2 (105691475).

GPI-anchor biosynthesis, core oligosaccharide (module M00065, partly present)
Step 1: 1-Phosphatidyl-D-myo-inositol => (GlcNAc)1 (Ino-P)1. UDP-N-acetyl-D-glucosamine + 1-Phosphatidyl-D-myo-inositol <=> UDP + G00143 (R05916, EC 2.4.1.198). Catalysed by phosphatidylinositol N-acetylglucosaminyltransferase subunit A: PIG-A (105688998); phosphatidylinositol N-acetylglucosaminyltransferase subunit C: PIG-C (105689894); phosphatidylinositol N-acetylglucosaminyltransferase subunit Q: PIG-Q (105686031); phosphatidylinositol N-acetylglucosaminyltransferase subunit P: PIG-P (105687042).
Step 2: (GlcNAc)1 (Ino-P)1 => (GlcN)1 (Ino-P)1. G00143 + H2O <=> G00144 + Acetate (R05917, EC 3.5.1.89). Catalysed by N-acetylglucosaminylphosphatidylinositol deacetylase: PIG-L (105692263).
Step 3: (GlcN)1 (Ino-P)1 => (GlcN)1 (Ino(acyl)-P)1. G00144 + Palmitoyl-CoA <=> G00145 + CoA (R05918, EC 2.3.-.-). Catalysed by glucosaminylphosphatidylinositol acyltransferase: 105692209.
Step 4: (GlcN)1 (Ino(acyl)-P)1 => (GlcN)1 (Ino(acyl)-P)1 (Man)1. Dolichyl phosphate D-mannose + G00145 <=> Dolichyl phosphate + G00146 (R05919, EC 2.4.1.-). Catalysed by GPI mannosyltransferase 1 subunit M: PIG-M (105690756); GPI mannosyltransferase 1 subunit X: PIG-X (105685305).
Step 5: (GlcN)1 (Ino(acyl)-P)1 (Man)1 <=> (GlcN)1 (Ino(acyl)-P)1 (Man)2. G00146 + Dolichyl phosphate D-mannose <=> G13128 + Dolichyl phosphate (R12350, EC 2.4.1.-). Catalysed by GPI mannosyltransferase 2: PIG-V (105689370).
Step 6: (GlcN)1 (Ino(acyl)-P)1 (Man)2 <=> (GlcN)1 (Ino(acyl)-P)1 (Man)2 (EtN)1 (P)1. G13128 + Phosphatidylethanolamine <=> G00148 + 1,2-Diacyl-sn-glycerol (R12351, EC 2.7.-.-). Catalysed by GPI ethanolamine phosphate transferase 1: 105685608.
Step 7: (GlcN)1 (Ino(acyl)-P)1 (Man)2 (EtN)1 (P)1 => (GlcN)1 (Ino(acyl)-P)1 (Man)3 (EtN)1 (P)1. Dolichyl phosphate D-mannose + G00148 <=> Dolichyl phosphate + G00149 (R05922, EC 2.4.1.-). Catalysed by GPI mannosyltransferase 3: PIG-B (105691568).
Step 8: (GlcN)1 (Ino(acyl)-P)1 (Man)3 (EtN)1 (P)1 => (GlcN)1 (Ino(acyl)-P)1 (Man)3 (EtN)2 (P)2. Phosphatidylethanolamine + G00149 <=> 1,2-Diacyl-sn-glycerol + G13044 (R08107, EC 2.7.-.-). Catalysed by GPI ethanolamine phosphate transferase 2/3 subunit F: PIG-F (105688558); GPI ethanolamine phosphate transferase 3 subunit O: PIG-O (105686616).
Step 9: (GlcN)1 (Ino(acyl)-P)1 (Man)3 (EtN)2 (P)2 => (GlcN)1 (Ino(acyl)-P)1 (Man)3 (EtN)3 (P)3. Phosphatidylethanolamine + G13044 <=> 1,2-Diacyl-sn-glycerol + G13152 (R12702, EC 2.7.-.-). Catalysed by GPI ethanolamine phosphate transferase 2/3 subunit F: PIG-F; ethanolamine phosphate transferase 2 subunit G: 105687370, 105687371.

Further reactions
Dolichyl phosphate D-mannose + (GlcN)1 (Ino(acyl)-P)1 (Man)3 (EtN)1 (P)1 => (GlcN)1 (Ino(acyl)-P)1 (Man)4 (EtN)1 (P)1. Dolichyl phosphate D-mannose + G00149 <=> Dolichyl phosphate + G00140 (R07129, EC 2.4.1.-). Catalysed by GPI mannosyltransferase 4: PIG-Z (105688113).
(GlcN)1 (Ino(acyl)-P)1 (Man)4 (EtN)1 (P)1 + Phosphatidylethanolamine => (GlcN)1 (Ino(acyl)-P)1 (Man)4 (EtN)2 (P)2. Phosphatidylethanolamine + G00140 <=> 1,2-Diacyl-sn-glycerol + G00141 (R05923, EC 2.7.-.-). Catalysed by GPI ethanolamine phosphate transferase 2/3 subunit F: PIG-F; GPI ethanolamine phosphate transferase 3 subunit O: PIG-O.
(GlcN)1 (Ino(acyl)-P)1 (Man)4 (EtN)2 (P)2 + Phosphatidylethanolamine => (GlcN)1 (Ino(acyl)-P)1 (Man)4 (EtN)3 (P)3. Phosphatidylethanolamine + G00141 <=> 1,2-Diacyl-sn-glycerol + G00151 (R05924, EC 2.7.-.-). Catalysed by GPI ethanolamine phosphate transferase 2/3 subunit F: PIG-F; ethanolamine phosphate transferase 2 subunit G: 105687370, 105687371.
C22972 => Hexadecanoic acid + C22966. C22972 + H2O <=> C22966 + Hexadecanoic acid (R12687, EC 3.-.-.-). Catalysed by GPI inositol-deacylase: PGAP1.

Other genes on the map
GAA1 (105684793): glycosylphosphatidylinositol anchor attachment 1 protein [K05289]
PIG-K (105684493): putative GPI-anchor transamidase [K05290]
PIG-S (105683715): GPI transamidase component PIG-S isoform X1 [K05291]
PIG-T (105689856): GPI transamidase component PIG-T [K05292]
PIG-U (105692701): phosphatidylinositol glycan anchor biosynthesis class U protein [K05293]

Modules complete in this genome
GPI-anchor remodeling (M00983)
